MapMan bin: Photosynthesis > photophosphorylation > chlororespiration > NADH dehydrogenase-like (NDH) complex > subcomplex A > component NdhN
Species: Allium sativum
Database: MapMan bin assignment (PLAZA 5.0)
Identifier: 1.1.8.1.2.7
Parent bin: Photosynthesis > photophosphorylation > chlororespiration > NADH dehydrogenase-like (NDH) complex > subcomplex A

Genes assigned to this bin (1):
- Asa7G06772
